Inositol phosphate metabolism - Aerococcus urinae
KEGG pathway aun00562
Organism: Aerococcus urinae (Prokaryotes > Bacteria > Bacilli > Aerococcus)
Projected from a reference pathway through KEGG orthologs, so not all of it need apply to this organism.
Only part of this genome's gene assignments is listed here.
Class: Metabolism > Carbohydrate metabolism

Reactions
* 1D-myo-Inositol 3-phosphate => myo-Inositol. 1D-myo-Inositol 3-phosphate + H2O <=> myo-Inositol + Orthophosphate (R01187, EC 3.1.3.25). Catalysed by myo-inositol-1(or 4)-monophosphatase: AWM73_01985, AWM73_04785, AWM73_08295.
* Inositol 1-phosphate => myo-Inositol. Inositol 1-phosphate + H2O <=> myo-Inositol + Orthophosphate (R01185, EC 3.1.3.25). Catalysed by myo-inositol-1(or 4)-monophosphatase: AWM73_01985, AWM73_04785, AWM73_08295.
* Glycerone phosphate => D-Glyceraldehyde 3-phosphate. D-Glyceraldehyde 3-phosphate <=> Glycerone phosphate (R01015, EC 5.3.1.1). Catalysed by triosephosphate isomerase (TIM): tpiA (AWM73_03515), AWM73_07965.
* myo-Inositol 4-phosphate => myo-Inositol. myo-Inositol 4-phosphate + H2O <=> myo-Inositol + Orthophosphate (R01186, EC 3.1.3.25). Catalysed by myo-inositol-1(or 4)-monophosphatase: AWM73_01985, AWM73_04785, AWM73_08295.
